Carnitine biosynthesis in Talaromyces amestolkiae

Class: Amine and polyamine biosynthesis. Proteins placed by automatic annotation (unreviewed entries).

Other members. Genes: BHQ10_000841 (A0A364KMQ0)
